DNA replication in Actinomyces gaoshouyii

Class: Genetic information processing. Proteins placed by automatic annotation (unreviewed entries).

Member: ribonucleoside-diphosphate reductase (EC 1.17.4.1). Genes: GCM10011612_00980 (A0A8H9H751), nrdE2 (GCM10011612_02590, A0A8H9HCA8)
  a 2'-deoxyribonucleoside 5'-diphosphate + [thioredoxin]-disulfide + H2O = a ribonucleoside 5'-diphosphate + [thioredoxin]-dithiol [RHEA:23252]
